Organism: Aphis craccivora. Proteins placed by automatic annotation (unreviewed entries).

Sub-pathway: 5,6,7,8-tetrahydrofolate from 7,8-dihydrofolate
Step 1 of 1: dihydrofolate reductase (EC 1.5.1.3). Genes: FWK35_00036783 (A0A6G0W815), FWK35_00021087 (A0A6G0Y182)
  (6S)-5,6,7,8-tetrahydrofolate + NADP(+) = 7,8-dihydrofolate + NADPH + H(+) [RHEA:15009]

Pathway: tetrahydrofolate biosynthesis (cofactor biosynthesis) in Aphis craccivora.
